L-histidine biosynthesis in Propionibacterium acidifaciens F0233

Class: Amino-acid biosynthesis. Proteins placed by automatic annotation (unreviewed entries).

Sub-pathway: L-histidine from 5-phospho-alpha-D-ribose 1-diphosphate
Step 1 of 9: ATP phosphoribosyltransferase (EC 2.4.2.17). Genes: hisG (HMPREF0682_1994, U2SCM2)
  1-(5-phospho-beta-D-ribosyl)-ATP + diphosphate = 5-phospho-alpha-D-ribose 1-diphosphate + ATP [RHEA:18473]
Step 2 of 9: phosphoribosyl-ATP diphosphatase (EC 3.6.1.31). Genes: hisE (HMPREF0682_1993, U2QK91)
  1-(5-phospho-beta-D-ribosyl)-ATP + H2O = 1-(5-phospho-beta-D-ribosyl)-5'-AMP + diphosphate + H(+) [RHEA:22828]
Step 3 of 9: phosphoribosyl-AMP cyclohydrolase (EC 3.5.4.19); phosphoribosyl-ATP diphosphatase (EC 3.6.1.31). Genes: hisI (HMPREF0682_2966, U2S3R6)
  1-(5-phospho-beta-D-ribosyl)-5'-AMP + H2O = 1-(5-phospho-beta-D-ribosyl)-5-[(5-phospho-beta-D-ribosylamino)methylideneamino]imidazole-4-carboxamide [RHEA:20049]
  1-(5-phospho-beta-D-ribosyl)-ATP + H2O = 1-(5-phospho-beta-D-ribosyl)-5'-AMP + diphosphate + H(+) [RHEA:22828]
Step 4 of 9: 1-(5-phosphoribosyl)-5-[(5-phosphoribosylamino)methylideneamino]imidazole-4-carboxamide isomerase (EC 5.3.1.16). Genes: hisA (HMPREF0682_2997, U2QUU3)
  1-(5-phospho-beta-D-ribosyl)-5-[(5-phospho-beta-D-ribosylamino)methylideneamino]imidazole-4-carboxamide = 5-[(5-phospho-1-deoxy-D-ribulos-1-ylimino)methylamino]-1-(5-phospho-beta-D-ribosyl)imidazole-4-carboxamide [RHEA:15469]
Step 5 of 9: imidazole glycerol-phosphate synthase (EC 4.3.2.10). Genes: hisF (HMPREF0682_0216, U2QCG9)
  5-[(5-phospho-1-deoxy-D-ribulos-1-ylimino)methylamino]-1-(5-phospho-beta-D-ribosyl)imidazole-4-carboxamide + L-glutamine = D-erythro-1-(imidazol-4-yl)glycerol 3-phosphate + 5-amino-1-(5-phospho-beta-D-ribosyl)imidazole-4-carboxamide + L-glutamate + H(+) [RHEA:24793]
Step 5 of 9: imidazole glycerol-phosphate synthase (EC 4.3.2.10); glutaminase (EC 3.5.1.2). Genes: hisH (HMPREF0682_2996, U2QVR4)
  5-[(5-phospho-1-deoxy-D-ribulos-1-ylimino)methylamino]-1-(5-phospho-beta-D-ribosyl)imidazole-4-carboxamide + L-glutamine = D-erythro-1-(imidazol-4-yl)glycerol 3-phosphate + 5-amino-1-(5-phospho-beta-D-ribosyl)imidazole-4-carboxamide + L-glutamate + H(+) [RHEA:24793]
  L-glutamine + H2O = L-glutamate + NH4(+) [RHEA:15889]
Step 6 of 9: imidazoleglycerol-phosphate dehydratase (EC 4.2.1.19). Genes: hisB (HMPREF0682_2995, U2QVV3)
  D-erythro-1-(imidazol-4-yl)glycerol 3-phosphate = 3-(imidazol-4-yl)-2-oxopropyl phosphate + H2O [RHEA:11040]
Step 7 of 9: histidinol-phosphate transaminase (EC 2.6.1.9). Genes: hisC (HMPREF0682_2994, U2SC75)
  L-histidinol phosphate + 2-oxoglutarate = 3-(imidazol-4-yl)-2-oxopropyl phosphate + L-glutamate [RHEA:23744]
Step 9 of 9: histidinol dehydrogenase (EC 1.1.1.23). Genes: hisD (HMPREF0682_2993, U2S3M4)
  L-histidinol + 2 NAD(+) + H2O = L-histidine + 2 NADH + 3 H(+) [RHEA:20641]
